Protein lipoylation via exogenous pathway in Listeria monocytogenes

Class: Protein modification. Proteins placed by automatic annotation (unreviewed entries).

Sub-pathway: protein N(6)-(lipoyl)lysine from lipoate
Step 1 of 2: lipoate--protein ligase (EC 6.3.1.20). Genes: lplA1 (A3R20_02445, A0A1D2IX29)
  L-lysyl-[lipoyl-carrier protein] + (R)-lipoate + ATP = N(6)-[(R)-lipoyl]-L-lysyl-[lipoyl-carrier protein] + AMP + diphosphate + H(+) [RHEA:49288]
